Pyruvate metabolism in Alistipes onderdonkii ERR2221102
Subsystem of AGORA2 Alistipes onderdonkii ERR2221102, a genome-scale metabolic model of Alistipes onderdonkii ERR2221102, version 2.01. It holds 13 reactions and 13 genes.

1. acetate kinase, EC 2.7.2.1
   Acetate + ATP ⇌ Acetyl phosphate + ADP  (cytosol)
   Genes: ERR2221102.contigs.RAST.CDS.1375

2. phosphotransacetylase, EC 2.3.1.8
   Acetyl-CoA + phosphate ⇌ Acetyl phosphate + CoA  (cytosol)

3. alcohol dehydrogenase (glycerol), EC 1.1.1.1
   D-Glyceraldehyde + H+ + NADH ⇌ Glycerol + NAD+  (cytosol)
   Genes: ERR2221102.contigs.RAST.CDS.2525

4. alcohol dehydrogenase (butanol), EC 1.1.1.-
   butanol + NAD+ ⇌ Butanal + H+ + NADH  (cytosol)
   Genes: ERR2221102.contigs.RAST.CDS.1112 and unknown gene

5. Malic Enzyme (NADP), EC 1.1.1.40
   L-malate + NADP+ → CO2 + NADPH + Pyruvate  (cytosol)
   Genes: ERR2221102.contigs.RAST.CDS.651

6. D-Lactate Dehydrogenase, EC 1.1.1.28
   D-lactate + NAD+ ⇌ H+ + NADH + Pyruvate  (cytosol)
   Genes: ERR2221102.contigs.RAST.CDS.2721

7. pyruvate formate lyase, EC 2.3.1.54
   CoA + Pyruvate → Acetyl-CoA + Formate  (cytosol)
   Genes: (ERR2221102.contigs.RAST.CDS.158 or ERR2221102.contigs.RAST.CDS.2350) or (ERR2221102.contigs.RAST.CDS.159 or ERR2221102.contigs.RAST.CDS.2349)

8. Pyruvate-flavodoxin oxidoreductase (EC 1.2.7.-), EC 1.2.7.1
   Acetyl-CoA + CO2 + Reduced ferredoxin ⇌ CoA + Oxidized ferredoxin + H+ + Pyruvate  (cytosol)
   Genes: ERR2221102.contigs.RAST.CDS.1411

9. Methylglyoxal Synthase, EC 4.2.3.3
   Dihydroxyacetone phosphate → methylglyoxal + phosphate  (cytosol)
   Genes: ERR2221102.contigs.RAST.CDS.2825

10. Lactoylglutathione Lyase, EC 4.4.1.5
   Reduced glutathione + methylglyoxal → (R)-S-lactoylglutathionate(1-)  (cytosol)
   Genes: ERR2221102.contigs.RAST.CDS.1450

11. Hydroxyacylglutathione Hydrolase, EC 3.1.2.6
   H2O + (R)-S-lactoylglutathionate(1-) → Reduced glutathione + H+ + D-lactate  (cytosol)
   Genes: ERR2221102.contigs.RAST.CDS.2920

12. D-Lactate dehydrogenase irreversible, EC 1.1.2.4, 1.1.2.5
   2 Ferricytochrome c + D-lactate → 2 Ferrocytochrome C + 2 H+ + Pyruvate  (cytosol)
   Genes: ERR2221102.contigs.RAST.CDS.2721

13. D-lactate dehydrogenase, EC 1.1.2.4
   D-lactate + Ubiquinone-8 → Pyruvate + Ubiquinol-8  (cytosol)
   Genes: ERR2221102.contigs.RAST.CDS.2721